Tp57577_TGAC_v2_gene8574 targets
Trifolium pratense, PlantRegMap

Method: promoter scan with the factor's binding motif, no further support

Genes with the motif in their promoter (874):
Tp57577_TGAC_v2_gene16685, Tp57577_TGAC_v2_gene32356, Tp57577_TGAC_v2_gene28404, Tp57577_TGAC_v2_gene3511, Tp57577_TGAC_v2_gene11699, Tp57577_TGAC_v2_gene32263, Tp57577_TGAC_v2_gene38403, Tp57577_TGAC_v2_gene11007, Tp57577_TGAC_v2_gene22203, Tp57577_TGAC_v2_gene18749, Tp57577_TGAC_v2_gene3784, Tp57577_TGAC_v2_gene902, Tp57577_TGAC_v2_gene21944, Tp57577_TGAC_v2_gene32842, Tp57577_TGAC_v2_gene31117, Tp57577_TGAC_v2_gene21381, Tp57577_TGAC_v2_gene16391, Tp57577_TGAC_v2_gene67, Tp57577_TGAC_v2_gene6422, Tp57577_TGAC_v2_gene4700, Tp57577_TGAC_v2_gene26209, Tp57577_TGAC_v2_gene32734, Tp57577_TGAC_v2_gene11258, Tp57577_TGAC_v2_gene2482, Tp57577_TGAC_v2_gene2985,
Tp57577_TGAC_v2_gene32466, Tp57577_TGAC_v2_gene35594, Tp57577_TGAC_v2_gene24776, Tp57577_TGAC_v2_gene33531, Tp57577_TGAC_v2_gene31931, Tp57577_TGAC_v2_gene9009, Tp57577_TGAC_v2_gene40619, Tp57577_TGAC_v2_gene37144, Tp57577_TGAC_v2_gene38426, Tp57577_TGAC_v2_gene24055, Tp57577_TGAC_v2_gene29444, Tp57577_TGAC_v2_gene11419, Tp57577_TGAC_v2_gene19916, Tp57577_TGAC_v2_gene40648, Tp57577_TGAC_v2_gene34460, Tp57577_TGAC_v2_gene2023, Tp57577_TGAC_v2_gene28355, Tp57577_TGAC_v2_gene11774, Tp57577_TGAC_v2_gene19333, Tp57577_TGAC_v2_gene12872, Tp57577_TGAC_v2_gene39454, Tp57577_TGAC_v2_gene39111, Tp57577_TGAC_v2_gene30263, Tp57577_TGAC_v2_gene38937, Tp57577_TGAC_v2_gene19285,
Tp57577_TGAC_v2_gene12931, Tp57577_TGAC_v2_gene5127, Tp57577_TGAC_v2_gene13150, Tp57577_TGAC_v2_gene37287, Tp57577_TGAC_v2_gene26308, Tp57577_TGAC_v2_gene11173, Tp57577_TGAC_v2_gene32854, Tp57577_TGAC_v2_gene23510, Tp57577_TGAC_v2_gene14976, Tp57577_TGAC_v2_gene33890, Tp57577_TGAC_v2_gene14054, Tp57577_TGAC_v2_gene32184, Tp57577_TGAC_v2_gene2218, Tp57577_TGAC_v2_gene23772, Tp57577_TGAC_v2_gene34313, Tp57577_TGAC_v2_gene9105, Tp57577_TGAC_v2_gene27202, Tp57577_TGAC_v2_gene35052, Tp57577_TGAC_v2_gene26782, Tp57577_TGAC_v2_gene34250, Tp57577_TGAC_v2_gene23707, Tp57577_TGAC_v2_gene8830, Tp57577_TGAC_v2_gene32630, Tp57577_TGAC_v2_gene33108, Tp57577_TGAC_v2_gene17057,
Tp57577_TGAC_v2_gene12587, Tp57577_TGAC_v2_gene895, Tp57577_TGAC_v2_gene14927, Tp57577_TGAC_v2_gene39238, Tp57577_TGAC_v2_gene15614, Tp57577_TGAC_v2_gene18734, Tp57577_TGAC_v2_gene29061, Tp57577_TGAC_v2_gene1825, Tp57577_TGAC_v2_gene25953, Tp57577_TGAC_v2_gene1568, Tp57577_TGAC_v2_gene4060, Tp57577_TGAC_v2_gene21027, Tp57577_TGAC_v2_gene3071, Tp57577_TGAC_v2_gene25791, Tp57577_TGAC_v2_gene8589, Tp57577_TGAC_v2_gene26145, Tp57577_TGAC_v2_gene31122, Tp57577_TGAC_v2_gene17840, Tp57577_TGAC_v2_gene33311, Tp57577_TGAC_v2_gene32853, Tp57577_TGAC_v2_gene27416, Tp57577_TGAC_v2_gene24785, Tp57577_TGAC_v2_gene4610, Tp57577_TGAC_v2_gene36575, Tp57577_TGAC_v2_gene30577,
Tp57577_TGAC_v2_gene3596, Tp57577_TGAC_v2_gene19971, Tp57577_TGAC_v2_gene28212, Tp57577_TGAC_v2_gene1203, Tp57577_TGAC_v2_gene15410, Tp57577_TGAC_v2_gene14394, Tp57577_TGAC_v2_gene34364, Tp57577_TGAC_v2_gene38998, Tp57577_TGAC_v2_gene27972, Tp57577_TGAC_v2_gene2782, Tp57577_TGAC_v2_gene14463, Tp57577_TGAC_v2_gene12970, Tp57577_TGAC_v2_gene30647, Tp57577_TGAC_v2_gene26292, Tp57577_TGAC_v2_gene8635, Tp57577_TGAC_v2_gene13941, Tp57577_TGAC_v2_gene4269, Tp57577_TGAC_v2_gene25787, Tp57577_TGAC_v2_gene35147, Tp57577_TGAC_v2_gene5668, Tp57577_TGAC_v2_gene20205, Tp57577_TGAC_v2_gene30237, Tp57577_TGAC_v2_gene20073, Tp57577_TGAC_v2_gene32172, GTPase OBG,
Tp57577_TGAC_v2_gene31300, Tp57577_TGAC_v2_gene22827, Tp57577_TGAC_v2_gene18849, Tp57577_TGAC_v2_gene23613, Tp57577_TGAC_v2_gene35941, Tp57577_TGAC_v2_gene20788, Tp57577_TGAC_v2_gene26837, Tp57577_TGAC_v2_gene552, Tp57577_TGAC_v2_gene6325, Tp57577_TGAC_v2_gene16141, Tp57577_TGAC_v2_gene39234, Tp57577_TGAC_v2_gene34662, Tp57577_TGAC_v2_gene3848, Tp57577_TGAC_v2_gene33997, Tp57577_TGAC_v2_gene28522, Tp57577_TGAC_v2_gene22361, Tp57577_TGAC_v2_gene29430, Tp57577_TGAC_v2_gene36054, Tp57577_TGAC_v2_gene1505, Tp57577_TGAC_v2_gene37083, Tp57577_TGAC_v2_gene7496, Tp57577_TGAC_v2_gene16511, Tp57577_TGAC_v2_gene32739, Tp57577_TGAC_v2_gene27059, Tp57577_TGAC_v2_gene19454,
Tp57577_TGAC_v2_gene27442, Tp57577_TGAC_v2_gene26885, Tp57577_TGAC_v2_gene10083, Tp57577_TGAC_v2_gene35489, Tp57577_TGAC_v2_gene36895, Tp57577_TGAC_v2_gene4264, Tp57577_TGAC_v2_gene111, Tp57577_TGAC_v2_gene23178, Tp57577_TGAC_v2_gene16927, Tp57577_TGAC_v2_gene9548, Tp57577_TGAC_v2_gene35755, Tp57577_TGAC_v2_gene40385, Tp57577_TGAC_v2_gene11711, Tp57577_TGAC_v2_gene34581, Tp57577_TGAC_v2_gene22068, Tp57577_TGAC_v2_gene24640, Tp57577_TGAC_v2_gene5670, Tp57577_TGAC_v2_gene8061, Tp57577_TGAC_v2_gene22834, Tp57577_TGAC_v2_gene28398, Tp57577_TGAC_v2_gene35326, Tp57577_TGAC_v2_gene38176, Tp57577_TGAC_v2_gene1138, Tp57577_TGAC_v2_gene33940, Tp57577_TGAC_v2_gene24782,
Tp57577_TGAC_v2_gene2366, Tp57577_TGAC_v2_gene6440, Tp57577_TGAC_v2_gene1662, Tp57577_TGAC_v2_gene15852, Tp57577_TGAC_v2_gene6213, Tp57577_TGAC_v2_gene27773, Tp57577_TGAC_v2_gene15496, Tp57577_TGAC_v2_gene12170, Tp57577_TGAC_v2_gene34640, Tp57577_TGAC_v2_gene27897, Tp57577_TGAC_v2_gene40153, Tp57577_TGAC_v2_gene29968, Tp57577_TGAC_v2_gene19300, Tp57577_TGAC_v2_gene29758, Tp57577_TGAC_v2_gene13541, Tp57577_TGAC_v2_gene14741, Tp57577_TGAC_v2_gene1898, Tp57577_TGAC_v2_gene40603, Tp57577_TGAC_v2_gene22696, Tp57577_TGAC_v2_gene9302, Tp57577_TGAC_v2_gene7302, Tp57577_TGAC_v2_gene13462, Tp57577_TGAC_v2_gene26776, Tp57577_TGAC_v2_gene25209, Tp57577_TGAC_v2_gene9154,
Tp57577_TGAC_v2_gene12869, Tp57577_TGAC_v2_gene27425, Tp57577_TGAC_v2_gene2114, Tp57577_TGAC_v2_gene22479, Tp57577_TGAC_v2_gene1145, Tp57577_TGAC_v2_gene12043, Tp57577_TGAC_v2_gene38772, Tp57577_TGAC_v2_gene36441, Tp57577_TGAC_v2_gene4126, Tp57577_TGAC_v2_gene25707, Tp57577_TGAC_v2_gene14221, Tp57577_TGAC_v2_gene35112, Tp57577_TGAC_v2_gene6481, Tp57577_TGAC_v2_gene7895, Tp57577_TGAC_v2_gene787, Tp57577_TGAC_v2_gene2635, Tp57577_TGAC_v2_gene6979, Tp57577_TGAC_v2_gene1526, Tp57577_TGAC_v2_gene21774, Tp57577_TGAC_v2_gene6535, Tp57577_TGAC_v2_gene40844, Tp57577_TGAC_v2_gene20257, Tp57577_TGAC_v2_gene12246, Tp57577_TGAC_v2_gene30770, Tp57577_TGAC_v2_gene40132,
Tp57577_TGAC_v2_gene25826, Tp57577_TGAC_v2_gene39962, Tp57577_TGAC_v2_gene4475, Tp57577_TGAC_v2_gene20594, Tp57577_TGAC_v2_gene21139, Tp57577_TGAC_v2_gene19487, Tp57577_TGAC_v2_gene15082, Tp57577_TGAC_v2_gene3531, Tp57577_TGAC_v2_gene8742, Tp57577_TGAC_v2_gene38370, Tp57577_TGAC_v2_gene29382, Tp57577_TGAC_v2_gene1997, Tp57577_TGAC_v2_gene4389, Tp57577_TGAC_v2_gene8633, Tp57577_TGAC_v2_gene37415, Tp57577_TGAC_v2_gene23463, Tp57577_TGAC_v2_gene190, Tp57577_TGAC_v2_gene38468, Tp57577_TGAC_v2_gene17952, Tp57577_TGAC_v2_gene14575, Tp57577_TGAC_v2_gene8463, Tp57577_TGAC_v2_gene36286, Tp57577_TGAC_v2_gene219, Tp57577_TGAC_v2_gene35505, Tp57577_TGAC_v2_gene37737,
Tp57577_TGAC_v2_gene27346, Tp57577_TGAC_v2_gene29868, Tp57577_TGAC_v2_gene14455, Tp57577_TGAC_v2_gene39650, Tp57577_TGAC_v2_gene16779, Tp57577_TGAC_v2_gene31405, Tp57577_TGAC_v2_gene31226, Tp57577_TGAC_v2_gene7574, Tp57577_TGAC_v2_gene27272, Tp57577_TGAC_v2_gene13313, Tp57577_TGAC_v2_gene7513, Tp57577_TGAC_v2_gene25833, Tp57577_TGAC_v2_gene2398, Tp57577_TGAC_v2_gene39083, Tp57577_TGAC_v2_gene23570, Tp57577_TGAC_v2_gene24921, Tp57577_TGAC_v2_gene31538, Tp57577_TGAC_v2_gene8297, Tp57577_TGAC_v2_gene15230, Tp57577_TGAC_v2_gene19109, Tp57577_TGAC_v2_gene32832, Tp57577_TGAC_v2_gene7437, Tp57577_TGAC_v2_gene19415, Tp57577_TGAC_v2_gene33852, Tp57577_TGAC_v2_gene11547,
Tp57577_TGAC_v2_gene16199, Tp57577_TGAC_v2_gene994, Tp57577_TGAC_v2_gene35559, Tp57577_TGAC_v2_gene3171, Tp57577_TGAC_v2_gene36190, Tp57577_TGAC_v2_gene10078, Tp57577_TGAC_v2_gene105, Tp57577_TGAC_v2_gene20259, Tp57577_TGAC_v2_gene31878, Tp57577_TGAC_v2_gene38529, Tp57577_TGAC_v2_gene14399, Tp57577_TGAC_v2_gene6179, Tp57577_TGAC_v2_gene30067, Tp57577_TGAC_v2_gene33364, Tp57577_TGAC_v2_gene23377, Tp57577_TGAC_v2_gene22367, Tp57577_TGAC_v2_gene12342, Tp57577_TGAC_v2_gene11566, Tp57577_TGAC_v2_gene12886, Tp57577_TGAC_v2_gene12814, Tp57577_TGAC_v2_gene21260, Tp57577_TGAC_v2_gene19478, Tp57577_TGAC_v2_gene21543, Tp57577_TGAC_v2_gene33878, Tp57577_TGAC_v2_gene32917,
Tp57577_TGAC_v2_gene5933, Tp57577_TGAC_v2_gene1150, Tp57577_TGAC_v2_gene6014, Tp57577_TGAC_v2_gene14070, Tp57577_TGAC_v2_gene4456, Tp57577_TGAC_v2_gene36289, Tp57577_TGAC_v2_gene40181, Tp57577_TGAC_v2_gene36105, Tp57577_TGAC_v2_gene20518, Tp57577_TGAC_v2_gene31680, Tp57577_TGAC_v2_gene11275, Tp57577_TGAC_v2_gene35697, Tp57577_TGAC_v2_gene24052, Tp57577_TGAC_v2_gene17186, Tp57577_TGAC_v2_gene10804, Tp57577_TGAC_v2_gene31954, Tp57577_TGAC_v2_gene4017, Tp57577_TGAC_v2_gene39156, Tp57577_TGAC_v2_gene10808, Tp57577_TGAC_v2_gene15602, Tp57577_TGAC_v2_gene1187, Tp57577_TGAC_v2_gene40419, Tp57577_TGAC_v2_gene26394, Tp57577_TGAC_v2_gene22440, Tp57577_TGAC_v2_gene2986,
Tp57577_TGAC_v2_gene3122, Tp57577_TGAC_v2_gene37766, Tp57577_TGAC_v2_gene30376, Tp57577_TGAC_v2_gene19145, Tp57577_TGAC_v2_gene33581, Tp57577_TGAC_v2_gene31339, Tp57577_TGAC_v2_gene15278, Tp57577_TGAC_v2_gene38441, Tp57577_TGAC_v2_gene966, Tp57577_TGAC_v2_gene6204, Tp57577_TGAC_v2_gene31124, Tp57577_TGAC_v2_gene36779, Tp57577_TGAC_v2_gene40371, Tp57577_TGAC_v2_gene34766, Tp57577_TGAC_v2_gene16570, Tp57577_TGAC_v2_gene35028, Tp57577_TGAC_v2_gene24411, Tp57577_TGAC_v2_gene13998, Tp57577_TGAC_v2_gene33960, Tp57577_TGAC_v2_gene974, Tp57577_TGAC_v2_gene10679, Tp57577_TGAC_v2_gene30313, Tp57577_TGAC_v2_gene24311, Tp57577_TGAC_v2_gene37660, Tp57577_TGAC_v2_gene26082,
Tp57577_TGAC_v2_gene6442, Tp57577_TGAC_v2_gene26239, Tp57577_TGAC_v2_gene5218, Tp57577_TGAC_v2_gene30837, Tp57577_TGAC_v2_gene5683, Tp57577_TGAC_v2_gene21851, Tp57577_TGAC_v2_gene12840, Tp57577_TGAC_v2_gene10693, Tp57577_TGAC_v2_gene29777, Tp57577_TGAC_v2_gene7115, Tp57577_TGAC_v2_gene25756, Tp57577_TGAC_v2_gene16409, Tp57577_TGAC_v2_gene17723, Tp57577_TGAC_v2_gene22246, Tp57577_TGAC_v2_gene31563, Tp57577_TGAC_v2_gene32494, Tp57577_TGAC_v2_gene22600, Tp57577_TGAC_v2_gene16280, Tp57577_TGAC_v2_gene35090, Tp57577_TGAC_v2_gene37687, Tp57577_TGAC_v2_gene40225, Tp57577_TGAC_v2_gene26055, Tp57577_TGAC_v2_gene2205, Tp57577_TGAC_v2_gene39215, Tp57577_TGAC_v2_gene27808,
Tp57577_TGAC_v2_gene16691, Tp57577_TGAC_v2_gene8318, Tp57577_TGAC_v2_gene4354, Tp57577_TGAC_v2_gene30018, Tp57577_TGAC_v2_gene10911, Tp57577_TGAC_v2_gene13064, Tp57577_TGAC_v2_gene10891, Tp57577_TGAC_v2_gene4936, Tp57577_TGAC_v2_gene16152, Tp57577_TGAC_v2_gene4259, Tp57577_TGAC_v2_gene1869, Tp57577_TGAC_v2_gene28702, Tp57577_TGAC_v2_gene34405, Tp57577_TGAC_v2_gene3295, Tp57577_TGAC_v2_gene39015, Tp57577_TGAC_v2_gene24519, Tp57577_TGAC_v2_gene9528, Tp57577_TGAC_v2_gene12636, Tp57577_TGAC_v2_gene38338, Tp57577_TGAC_v2_gene18539, Tp57577_TGAC_v2_gene29438, Tp57577_TGAC_v2_gene15250, Tp57577_TGAC_v2_gene31943, Tp57577_TGAC_v2_gene24617, Tp57577_TGAC_v2_gene6423,
Tp57577_TGAC_v2_gene14011, Tp57577_TGAC_v2_gene10598, Tp57577_TGAC_v2_gene17568, Tp57577_TGAC_v2_gene21554, Tp57577_TGAC_v2_gene17045, Tp57577_TGAC_v2_gene31882, Tp57577_TGAC_v2_gene18223, Tp57577_TGAC_v2_gene7239, Tp57577_TGAC_v2_gene732, Tp57577_TGAC_v2_gene762, Tp57577_TGAC_v2_gene33937, Tp57577_TGAC_v2_gene4753, Tp57577_TGAC_v2_gene22147, Tp57577_TGAC_v2_gene29856, Tp57577_TGAC_v2_gene36450, Tp57577_TGAC_v2_gene17911, Tp57577_TGAC_v2_gene35185, Tp57577_TGAC_v2_gene21040, Tp57577_TGAC_v2_gene29828, Tp57577_TGAC_v2_gene30107, Tp57577_TGAC_v2_gene34234, Tp57577_TGAC_v2_gene33686, Tp57577_TGAC_v2_gene34113, Tp57577_TGAC_v2_gene9335, Tp57577_TGAC_v2_gene2607,
Tp57577_TGAC_v2_gene24174, Tp57577_TGAC_v2_gene1194, Tp57577_TGAC_v2_gene23423, Tp57577_TGAC_v2_gene9842, Tp57577_TGAC_v2_gene28448, Tp57577_TGAC_v2_gene32667, Tp57577_TGAC_v2_gene37555, Tp57577_TGAC_v2_gene27259, Tp57577_TGAC_v2_gene9924, Tp57577_TGAC_v2_gene20194, Tp57577_TGAC_v2_gene7523, Tp57577_TGAC_v2_gene38119, Tp57577_TGAC_v2_gene37065, Tp57577_TGAC_v2_gene28074, Tp57577_TGAC_v2_gene4157, Tp57577_TGAC_v2_gene33764, Tp57577_TGAC_v2_gene18227, Tp57577_TGAC_v2_gene32979, Tp57577_TGAC_v2_gene35121, Tp57577_TGAC_v2_gene23057, Tp57577_TGAC_v2_gene38447, Tp57577_TGAC_v2_gene13610, Tp57577_TGAC_v2_gene11871, Tp57577_TGAC_v2_gene20626, Tp57577_TGAC_v2_gene37499,
Tp57577_TGAC_v2_gene19483, Tp57577_TGAC_v2_gene13323, Tp57577_TGAC_v2_gene15787, Tp57577_TGAC_v2_gene23253, Tp57577_TGAC_v2_gene26413, Tp57577_TGAC_v2_gene37001, Tp57577_TGAC_v2_gene32628, Tp57577_TGAC_v2_gene13934, Tp57577_TGAC_v2_gene11548, Tp57577_TGAC_v2_gene31756, Tp57577_TGAC_v2_gene33300, Tp57577_TGAC_v2_gene24116, Tp57577_TGAC_v2_gene20143, Tp57577_TGAC_v2_gene20003, Tp57577_TGAC_v2_gene3082, Tp57577_TGAC_v2_gene23931, Tp57577_TGAC_v2_gene28034, Tp57577_TGAC_v2_gene18351, Tp57577_TGAC_v2_gene17603, Tp57577_TGAC_v2_gene34142, Tp57577_TGAC_v2_gene35569, Tp57577_TGAC_v2_gene7079, Tp57577_TGAC_v2_gene19062, Tp57577_TGAC_v2_gene1554, Tp57577_TGAC_v2_gene5835,
Tp57577_TGAC_v2_gene32473, Tp57577_TGAC_v2_gene20558, Tp57577_TGAC_v2_gene31168, Tp57577_TGAC_v2_gene10187, Tp57577_TGAC_v2_gene8895, Tp57577_TGAC_v2_gene39922, Tp57577_TGAC_v2_gene9706, Tp57577_TGAC_v2_gene1105, Tp57577_TGAC_v2_gene36544, Tp57577_TGAC_v2_gene15413, Tp57577_TGAC_v2_gene35566, Tp57577_TGAC_v2_gene11215, Tp57577_TGAC_v2_gene21648, Tp57577_TGAC_v2_gene38198, Tp57577_TGAC_v2_gene29928, Tp57577_TGAC_v2_gene3833, Tp57577_TGAC_v2_gene26985, Tp57577_TGAC_v2_gene31824, Tp57577_TGAC_v2_gene31919, Tp57577_TGAC_v2_gene8018, Tp57577_TGAC_v2_gene6244, Tp57577_TGAC_v2_gene40775, Tp57577_TGAC_v2_gene9612, Tp57577_TGAC_v2_gene34911, Tp57577_TGAC_v2_gene38327,
Tp57577_TGAC_v2_gene28994, Tp57577_TGAC_v2_gene28124, Tp57577_TGAC_v2_gene35183, Tp57577_TGAC_v2_gene29486, Tp57577_TGAC_v2_gene37653, Tp57577_TGAC_v2_gene9269, Tp57577_TGAC_v2_gene34878, Tp57577_TGAC_v2_gene2200, Tp57577_TGAC_v2_gene10483, Tp57577_TGAC_v2_gene29617, Tp57577_TGAC_v2_gene26089, Tp57577_TGAC_v2_gene3093, Tp57577_TGAC_v2_gene40070, Tp57577_TGAC_v2_gene19044, Tp57577_TGAC_v2_gene19169, Tp57577_TGAC_v2_gene10888, Tp57577_TGAC_v2_gene39341, Tp57577_TGAC_v2_gene8413, Tp57577_TGAC_v2_gene10290, Tp57577_TGAC_v2_gene34384, Tp57577_TGAC_v2_gene38872, Tp57577_TGAC_v2_gene19407, Tp57577_TGAC_v2_gene8369, Tp57577_TGAC_v2_gene38006, Tp57577_TGAC_v2_gene27624,
Tp57577_TGAC_v2_gene27239, Tp57577_TGAC_v2_gene6354, Tp57577_TGAC_v2_gene12917, Tp57577_TGAC_v2_gene5031, Tp57577_TGAC_v2_gene14438, Tp57577_TGAC_v2_gene981, Tp57577_TGAC_v2_gene27036, Tp57577_TGAC_v2_gene14082, Tp57577_TGAC_v2_gene21461, Tp57577_TGAC_v2_gene13974, Tp57577_TGAC_v2_gene27326, Tp57577_TGAC_v2_gene24427, Tp57577_TGAC_v2_gene9819, Tp57577_TGAC_v2_gene2392, Tp57577_TGAC_v2_gene21187, Tp57577_TGAC_v2_gene37366, Tp57577_TGAC_v2_gene9042, Tp57577_TGAC_v2_gene30718, Tp57577_TGAC_v2_gene26767, Tp57577_TGAC_v2_gene12093, Tp57577_TGAC_v2_gene14035, Tp57577_TGAC_v2_gene20850, Tp57577_TGAC_v2_gene29521, Tp57577_TGAC_v2_gene11276, Tp57577_TGAC_v2_gene6433,
Tp57577_TGAC_v2_gene24655, Tp57577_TGAC_v2_gene31945, Tp57577_TGAC_v2_gene21264, Tp57577_TGAC_v2_gene25184, Tp57577_TGAC_v2_gene31266, Tp57577_TGAC_v2_gene19509, Tp57577_TGAC_v2_gene8398, Tp57577_TGAC_v2_gene4451, Tp57577_TGAC_v2_gene27981, Tp57577_TGAC_v2_gene29071, Tp57577_TGAC_v2_gene59, Tp57577_TGAC_v2_gene22047, Tp57577_TGAC_v2_gene14253, Tp57577_TGAC_v2_gene10549, Tp57577_TGAC_v2_gene5422, Tp57577_TGAC_v2_gene39118, Tp57577_TGAC_v2_gene4920, Tp57577_TGAC_v2_gene37918, Tp57577_TGAC_v2_gene3011, Tp57577_TGAC_v2_gene33519, Tp57577_TGAC_v2_gene22044, Tp57577_TGAC_v2_gene3534, Tp57577_TGAC_v2_gene15036, Tp57577_TGAC_v2_gene8227, Tp57577_TGAC_v2_gene33889,
Tp57577_TGAC_v2_gene16074, Tp57577_TGAC_v2_gene1695, Tp57577_TGAC_v2_gene22033, Tp57577_TGAC_v2_gene24834, Tp57577_TGAC_v2_gene33752, Tp57577_TGAC_v2_gene28677, Tp57577_TGAC_v2_gene20435, Tp57577_TGAC_v2_gene6757, Tp57577_TGAC_v2_gene9900, Tp57577_TGAC_v2_gene813, Tp57577_TGAC_v2_gene37632, Tp57577_TGAC_v2_gene10038, Tp57577_TGAC_v2_gene14096, Tp57577_TGAC_v2_gene4122, Tp57577_TGAC_v2_gene35931, Tp57577_TGAC_v2_gene3254, Tp57577_TGAC_v2_gene32660, Tp57577_TGAC_v2_gene427, Tp57577_TGAC_v2_gene7657, Tp57577_TGAC_v2_gene9377, Tp57577_TGAC_v2_gene5454, Tp57577_TGAC_v2_gene2868, Tp57577_TGAC_v2_gene24618, Tp57577_TGAC_v2_gene21488, Tp57577_TGAC_v2_gene19195,
Tp57577_TGAC_v2_gene22534, Tp57577_TGAC_v2_gene8893, Tp57577_TGAC_v2_gene19716, Tp57577_TGAC_v2_gene34457, Tp57577_TGAC_v2_gene15826, Tp57577_TGAC_v2_gene30705, Tp57577_TGAC_v2_gene27370, Tp57577_TGAC_v2_gene21830, Tp57577_TGAC_v2_gene25219, Tp57577_TGAC_v2_gene23468, Tp57577_TGAC_v2_gene21100, Tp57577_TGAC_v2_gene1411, Tp57577_TGAC_v2_gene33808, Tp57577_TGAC_v2_gene8284, Tp57577_TGAC_v2_gene3113, Tp57577_TGAC_v2_gene26877, Tp57577_TGAC_v2_gene29491, Tp57577_TGAC_v2_gene27482, Tp57577_TGAC_v2_gene20586, Tp57577_TGAC_v2_gene38055, Tp57577_TGAC_v2_gene15863, Tp57577_TGAC_v2_gene2569, Tp57577_TGAC_v2_gene11556, Tp57577_TGAC_v2_gene25402, Tp57577_TGAC_v2_gene9258,
Tp57577_TGAC_v2_gene27820, Tp57577_TGAC_v2_gene24039, Tp57577_TGAC_v2_gene24639, Tp57577_TGAC_v2_gene39283, Tp57577_TGAC_v2_gene38546, Tp57577_TGAC_v2_gene5931, Tp57577_TGAC_v2_gene39803, Tp57577_TGAC_v2_gene17498, Tp57577_TGAC_v2_gene16264, Tp57577_TGAC_v2_gene26435, Tp57577_TGAC_v2_gene3196, Tp57577_TGAC_v2_gene3819, Tp57577_TGAC_v2_gene10171, Tp57577_TGAC_v2_gene38454, Tp57577_TGAC_v2_gene7028, Tp57577_TGAC_v2_gene39243, Tp57577_TGAC_v2_gene24151, Tp57577_TGAC_v2_gene16028, Tp57577_TGAC_v2_gene29614, Tp57577_TGAC_v2_gene33933, Tp57577_TGAC_v2_gene24656, Tp57577_TGAC_v2_gene31385, Tp57577_TGAC_v2_gene30534, Tp57577_TGAC_v2_gene38432, Tp57577_TGAC_v2_gene11555,
Tp57577_TGAC_v2_gene18445, Tp57577_TGAC_v2_gene37365, Tp57577_TGAC_v2_gene27283, Tp57577_TGAC_v2_gene6621, Tp57577_TGAC_v2_gene10285, Tp57577_TGAC_v2_gene7424, Tp57577_TGAC_v2_gene9894, Tp57577_TGAC_v2_gene38577, Tp57577_TGAC_v2_gene9357, Tp57577_TGAC_v2_gene24360, Tp57577_TGAC_v2_gene4076, Tp57577_TGAC_v2_gene19757, Tp57577_TGAC_v2_gene19068, Tp57577_TGAC_v2_gene24398, Tp57577_TGAC_v2_gene18733, Tp57577_TGAC_v2_gene18877, Tp57577_TGAC_v2_gene38314, Tp57577_TGAC_v2_gene37069, Tp57577_TGAC_v2_gene29582, Tp57577_TGAC_v2_gene32759, Tp57577_TGAC_v2_gene27398, Tp57577_TGAC_v2_gene37519, Tp57577_TGAC_v2_gene6715, Tp57577_TGAC_v2_gene7784, Tp57577_TGAC_v2_gene6525,
Tp57577_TGAC_v2_gene14713, Tp57577_TGAC_v2_gene9774, Tp57577_TGAC_v2_gene26790, Tp57577_TGAC_v2_gene35284, Tp57577_TGAC_v2_gene37270, Tp57577_TGAC_v2_gene26764, Tp57577_TGAC_v2_gene12063, Tp57577_TGAC_v2_gene28488, Tp57577_TGAC_v2_gene10912, Tp57577_TGAC_v2_gene34507, Tp57577_TGAC_v2_gene4871, Tp57577_TGAC_v2_gene18436, Tp57577_TGAC_v2_gene22223, Tp57577_TGAC_v2_gene32094, Tp57577_TGAC_v2_gene32699, Tp57577_TGAC_v2_gene27506, Tp57577_TGAC_v2_gene33905, Tp57577_TGAC_v2_gene34583, Tp57577_TGAC_v2_gene17404, Tp57577_TGAC_v2_gene13353, Tp57577_TGAC_v2_gene9904, Tp57577_TGAC_v2_gene3370, Tp57577_TGAC_v2_gene17883, Tp57577_TGAC_v2_gene8396, Tp57577_TGAC_v2_gene9125,
Tp57577_TGAC_v2_gene17012, Tp57577_TGAC_v2_gene9342, Tp57577_TGAC_v2_gene21155, Tp57577_TGAC_v2_gene26337, Tp57577_TGAC_v2_gene174, Tp57577_TGAC_v2_gene21140, Tp57577_TGAC_v2_gene30584, Tp57577_TGAC_v2_gene34148, Tp57577_TGAC_v2_gene5542, Tp57577_TGAC_v2_gene37066, Tp57577_TGAC_v2_gene36787, Tp57577_TGAC_v2_gene3117, Tp57577_TGAC_v2_gene10767, Tp57577_TGAC_v2_gene15597, Tp57577_TGAC_v2_gene37705, Tp57577_TGAC_v2_gene14090, Tp57577_TGAC_v2_gene3249, Tp57577_TGAC_v2_gene24206, Tp57577_TGAC_v2_gene5453, Tp57577_TGAC_v2_gene8941, Tp57577_TGAC_v2_gene27204, Tp57577_TGAC_v2_gene6509, Tp57577_TGAC_v2_gene15216, Tp57577_TGAC_v2_gene6256, Tp57577_TGAC_v2_gene6182,
Tp57577_TGAC_v2_gene17719, Tp57577_TGAC_v2_gene38912, Tp57577_TGAC_v2_gene28126, Tp57577_TGAC_v2_gene17020, Tp57577_TGAC_v2_gene31765, Tp57577_TGAC_v2_gene4381, Tp57577_TGAC_v2_gene12163, Tp57577_TGAC_v2_gene1239, Tp57577_TGAC_v2_gene39422, Tp57577_TGAC_v2_gene32370, Tp57577_TGAC_v2_gene28970, Tp57577_TGAC_v2_gene17104, Tp57577_TGAC_v2_gene21797, Tp57577_TGAC_v2_gene18348, Tp57577_TGAC_v2_gene37939, Tp57577_TGAC_v2_gene27118, Tp57577_TGAC_v2_gene37649, Tp57577_TGAC_v2_gene15423, Tp57577_TGAC_v2_gene2867, Tp57577_TGAC_v2_gene33751, Tp57577_TGAC_v2_gene37706, Tp57577_TGAC_v2_gene27641, Tp57577_TGAC_v2_gene38970, Tp57577_TGAC_v2_gene7291, Tp57577_TGAC_v2_gene6011,
Tp57577_TGAC_v2_gene2875, Tp57577_TGAC_v2_gene23990, Tp57577_TGAC_v2_gene155, Tp57577_TGAC_v2_gene28716, Tp57577_TGAC_v2_gene1854, Tp57577_TGAC_v2_gene4066, Tp57577_TGAC_v2_gene3391, Tp57577_TGAC_v2_gene14726, Tp57577_TGAC_v2_gene35042, Tp57577_TGAC_v2_gene11646, Tp57577_TGAC_v2_gene35080, Tp57577_TGAC_v2_gene19287, Tp57577_TGAC_v2_gene4139, Tp57577_TGAC_v2_gene13793, Tp57577_TGAC_v2_gene5806, Tp57577_TGAC_v2_gene6374, Tp57577_TGAC_v2_gene17680, Tp57577_TGAC_v2_gene10333, Tp57577_TGAC_v2_gene39629, Tp57577_TGAC_v2_gene13666, Tp57577_TGAC_v2_gene12353, Tp57577_TGAC_v2_gene19931, Tp57577_TGAC_v2_gene30343, Tp57577_TGAC_v2_gene29949, Tp57577_TGAC_v2_gene21163,
Tp57577_TGAC_v2_gene27814, Tp57577_TGAC_v2_gene4002, Tp57577_TGAC_v2_gene12433, Tp57577_TGAC_v2_gene16918, Tp57577_TGAC_v2_gene28847, Tp57577_TGAC_v2_gene15802, Tp57577_TGAC_v2_gene10220, Tp57577_TGAC_v2_gene18803, Tp57577_TGAC_v2_gene37673, Tp57577_TGAC_v2_gene5697, Tp57577_TGAC_v2_gene19508, Tp57577_TGAC_v2_gene14020, Tp57577_TGAC_v2_gene6887, Tp57577_TGAC_v2_gene31774, Tp57577_TGAC_v2_gene17954, Tp57577_TGAC_v2_gene37494, Tp57577_TGAC_v2_gene32108, Tp57577_TGAC_v2_gene33429, Tp57577_TGAC_v2_gene23269, Tp57577_TGAC_v2_gene1058, Tp57577_TGAC_v2_gene5121, Tp57577_TGAC_v2_gene37908, Tp57577_TGAC_v2_gene22326, Tp57577_TGAC_v2_gene26941, Tp57577_TGAC_v2_gene37147,
Tp57577_TGAC_v2_gene39297, Tp57577_TGAC_v2_gene35442, Tp57577_TGAC_v2_gene19560, Tp57577_TGAC_v2_gene17040, Tp57577_TGAC_v2_gene24498, Tp57577_TGAC_v2_gene13268, Tp57577_TGAC_v2_gene9344, Tp57577_TGAC_v2_gene16205, Tp57577_TGAC_v2_gene28045, Tp57577_TGAC_v2_gene27224, Tp57577_TGAC_v2_gene17514, Tp57577_TGAC_v2_gene10870, Tp57577_TGAC_v2_gene5663, Tp57577_TGAC_v2_gene15845, Tp57577_TGAC_v2_gene13347, Tp57577_TGAC_v2_gene25355, Tp57577_TGAC_v2_gene13432, Tp57577_TGAC_v2_gene24258, Tp57577_TGAC_v2_gene12272, Tp57577_TGAC_v2_gene25007, Tp57577_TGAC_v2_gene7296, Tp57577_TGAC_v2_gene19687, Tp57577_TGAC_v2_gene5319, Tp57577_TGAC_v2_gene16772, Tp57577_TGAC_v2_gene13251,
Tp57577_TGAC_v2_gene19863, Tp57577_TGAC_v2_gene25136, Tp57577_TGAC_v2_gene29184, Tp57577_TGAC_v2_gene8613, Tp57577_TGAC_v2_gene14087, Tp57577_TGAC_v2_gene15739, Tp57577_TGAC_v2_gene32025, Tp57577_TGAC_v2_gene1977, Tp57577_TGAC_v2_gene31088, Tp57577_TGAC_v2_gene29871, Tp57577_TGAC_v2_gene1494, Tp57577_TGAC_v2_gene30479, Tp57577_TGAC_v2_gene16423, Tp57577_TGAC_v2_gene21184, Tp57577_TGAC_v2_gene18029, Tp57577_TGAC_v2_gene7083, Tp57577_TGAC_v2_gene24070, Tp57577_TGAC_v2_gene26637, Tp57577_TGAC_v2_gene3322, Tp57577_TGAC_v2_gene9029, Tp57577_TGAC_v2_gene15829, Tp57577_TGAC_v2_gene34510, Tp57577_TGAC_v2_gene18477, Tp57577_TGAC_v2_gene39846, Tp57577_TGAC_v2_gene20045,
Tp57577_TGAC_v2_gene32740, Tp57577_TGAC_v2_gene25384, Tp57577_TGAC_v2_gene22120, Tp57577_TGAC_v2_gene4587, Tp57577_TGAC_v2_gene36300, Tp57577_TGAC_v2_gene28571, Tp57577_TGAC_v2_gene28564, Tp57577_TGAC_v2_gene32959, Tp57577_TGAC_v2_gene37736, Tp57577_TGAC_v2_gene2346, Tp57577_TGAC_v2_gene24466, Tp57577_TGAC_v2_gene863, Tp57577_TGAC_v2_gene11208, Tp57577_TGAC_v2_gene31561, Tp57577_TGAC_v2_gene15701, Tp57577_TGAC_v2_gene9603, Tp57577_TGAC_v2_gene31175, Tp57577_TGAC_v2_gene5030, Tp57577_TGAC_v2_gene25423, Tp57577_TGAC_v2_gene19622, Tp57577_TGAC_v2_gene31622, Tp57577_TGAC_v2_gene12669, Tp57577_TGAC_v2_gene11522, Tp57577_TGAC_v2_gene20786
